Organism: Homo sapiens
Evidence: text mining, prediction, high-throughput screens or automatic expansion of pathway diagrams; not curated as such by hand

Text-mined or predicted regulation:
1. E2F4 (Transcription factor E2F4) regulates transcription of [this gene product] [HTRIdb, PAZAR, DoRothEA confidence D; PMID 17531812]
2. Transcription factors without a cited paper, each regulates transcription of [this gene product]: CTCF, E2F1, ETS1, FOXA1, GATA2, GATA3, SOX2, STAT1 [PAZAR, DoRothEA confidence D]; GABPA [ENCODE-proximal]; GLYR1, NR2C2, POU4F2, SNAPC4 [ReMap, DoRothEA confidence D]

Target: SLF1
Identifier: Q9BQI6
Protein name: SMC5-SMC6 complex localization factor protein 1